L-methionine biosynthesis via salvage pathway in Trichophyton tonsurans CBS 112818

Class: Amino-acid biosynthesis. Proteins placed by automatic annotation (unreviewed entries).

Sub-pathway: S-methyl-5-thio-alpha-D-ribose 1-phosphate from S-methyl-5'-thioadenosine (phosphorylase route)
Step 1 of 1: S-methyl-5'-thioadenosine phosphorylase (EC 2.4.2.28). Genes: TESG_06289 (F2S5S7)
  S-methyl-5'-thioadenosine + phosphate = 5-(methylsulfanyl)-alpha-D-ribose 1-phosphate + adenine [RHEA:11852]

Sub-pathway: L-methionine from S-methyl-5-thio-alpha-D-ribose 1-phosphate
Step 1 of 6: S-methyl-5-thioribose-1-phosphate isomerase (EC 5.3.1.23). Genes: MRI1 (TESG_04344, F2S020)
  5-(methylsulfanyl)-alpha-D-ribose 1-phosphate = 5-(methylsulfanyl)-D-ribulose 1-phosphate [RHEA:19989]
Step 2 of 6: methylthioribulose 1-phosphate dehydratase (EC 4.2.1.109). Genes: MDE1 (TESG_07581, F2S9N8)
  5-(methylsulfanyl)-D-ribulose 1-phosphate = 5-methylsulfanyl-2,3-dioxopentyl phosphate + H2O [RHEA:15549]
Step 5 of 6: acireductone dioxygenase (Ni(2+)-requiring) (EC 1.13.11.53); acireductone dioxygenase (Fe(2+)-requiring) (EC 1.13.11.54). Genes: ADI1 (TESG_03811, F2RYG4)
  1,2-dihydroxy-5-(methylsulfanyl)pent-1-en-3-one + O2 = 3-(methylsulfanyl)propanoate + CO + formate + 2 H(+) [RHEA:14161]
  1,2-dihydroxy-5-(methylsulfanyl)pent-1-en-3-one + O2 = 4-methylsulfanyl-2-oxobutanoate + formate + 2 H(+) [RHEA:24504]
